GDP-alpha-D-mannose biosynthesis in Legionella feeleii

Class: Nucleotide-sugar biosynthesis. Proteins placed by automatic annotation (unreviewed entries).

Sub-pathway: GDP-alpha-D-mannose from alpha-D-mannose 1-phosphate (GTP route)
Step 1 of 1: mannose-1-phosphate guanylyltransferase (EC 2.7.7.13). Genes: cpsB (Lfee_1078, A0A0W0U085)
  alpha-D-mannose 1-phosphate + GTP + H(+) = GDP-alpha-D-mannose + diphosphate [RHEA:15229]
